Organism: Oryza sativa ssp. japonica
Source: MapMan bin assignment (PLAZA 5.0)

Genes assigned to this bin (2):
- LOC4336412 (adenosine kinase 2)
- LOC4330032 (adenosine kinase 2)

MapMan bin: Nucleotide metabolism > purines > salvage pathway > adenosine kinase
Identifier: 6.1.3.3
Parent bin: Nucleotide metabolism > purines > salvage pathway
